RNA processing > RNA modification > thiolation > CTU1-URM1 pathway > sulfur carrier protein (URM1)
Selaginella moellendorffii, MapMan bin assignment (PLAZA 5.0)

Identifier: 16.5.5.1.2
Parent bin: RNA processing > RNA modification > thiolation > CTU1-URM1 pathway

Genes assigned to this bin (1):
- SMO367G0935
